Organism: Micromonas commoda
Source: MapMan bin assignment (PLAZA 5.0)

Component (1):
MCO03G125

Component (1):
MCO07G460

MapMan bin: Cell cycle organisation > mitosis and meiosis > meiotic recombination > DNA strand exchange > HOP2-MND1 presynaptic filament stabilization complex
Identifier: 13.3.5.4.5
Parent bin: Cell cycle organisation > mitosis and meiosis > meiotic recombination > DNA strand exchange
Child terms with annotated genes: Cell cycle organisation > mitosis and meiosis > meiotic recombination > DNA strand exchange > HOP2-MND1 presynaptic filament stabilization complex > component MND1 (1); Cell cycle organisation > mitosis and meiosis > meiotic recombination > DNA strand exchange > HOP2-MND1 presynaptic filament stabilization complex > component HOP2 (1)
